Glycolysis in Cellulophaga algicola DSM 14237

Genome GCF_000186265.1 (Bacteroidota); 13 of 18 orthologous groups present.

- Glk, Glucokinase (COG0837; EC 2.7.1.2): CELAL_RS14800 (WP_148229685.1, 357 aa)
  D-glucose + ATP = D-glucose 6-phosphate + ADP + H(+)
- Pgi, Glucose-6-phosphate isomerase (COG0166; EC 5.3.1.9): CELAL_RS05905 (WP_013549988.1, 545 aa)
  alpha-D-glucose 6-phosphate = beta-D-fructose 6-phosphate
- PfkA, 6-phosphofructokinase, ATP- or PPi-dependent (COG0205; EC 2.7.1.11;EC 2.7.1.90): CELAL_RS15530 (WP_013551842.1, 328 aa), CELAL_RS20865 (WP_013552899.1, 407 aa)
  beta-D-fructose 6-phosphate + ATP = beta-D-fructose 1,6-bisphosphate + ADP + H(+); beta-D-fructose 6-phosphate + diphosphate = beta-D-fructose 1,6-bisphosphate + phosphate + H(+)
- RbsK, 6-phosphofructokinase, ribokinase family (COG0524; EC 2.7.1.11): CELAL_RS06365 (WP_013550082.1, 308 aa), CELAL_RS12900 (WP_013551350.1, 293 aa), CELAL_RS20870 (WP_013552900.1, 348 aa), CELAL_RS21210 (WP_013552962.1, 334 aa)
  beta-D-fructose 6-phosphate + ATP = beta-D-fructose 1,6-bisphosphate + ADP + H(+)
- Fba, Fructose bisphosphate aldolase, class II (COG0191; EC 4.1.2.13): CELAL_RS11155 (WP_013551012.1, 355 aa)
  beta-D-fructose 1,6-bisphosphate = D-glyceraldehyde 3-phosphate + dihydroxyacetone phosphate
- FbaB, Fructose bisphosphate aldolase, class IA (COG1830; EC 4.1.2.13): CELAL_RS14805 (WP_013551699.1, 348 aa)
  beta-D-fructose 1,6-bisphosphate = D-glyceraldehyde 3-phosphate + dihydroxyacetone phosphate
- TpiA, Triosephosphate isomerase (COG0149; EC 5.3.1.1): CELAL_RS02370 (WP_013549313.1, 249 aa)
  D-glyceraldehyde 3-phosphate = dihydroxyacetone phosphate
- GapA, Glyceraldehyde-3-phosphate dehydrogenase (COG0057; EC 1.2.1.12): CELAL_RS00045 (WP_013548870.1, 482 aa), CELAL_RS01210 (WP_013549084.1, 329 aa), CELAL_RS11440 (WP_013551070.1, 337 aa), CELAL_RS15535 (WP_013551843.1, 333 aa)
  D-glyceraldehyde 3-phosphate + phosphate + NAD(+) = (2R)-3-phospho-glyceroyl phosphate + NADH + H(+)
- Pgk, 3-phosphoglycerate kinase (COG0126; EC 2.7.2.3): CELAL_RS07495 (WP_013550298.1, 395 aa)
  (2R)-3-phosphoglycerate + ATP = (2R)-3-phospho-glyceroyl phosphate + ADP
- GpmA, Phosphoglycerate mutase, BPG-dependent (COG0588; EC 5.4.2.11): CELAL_RS14815 (WP_013551701.1, 229 aa)
  (2R)-2-phosphoglycerate = (2R)-3-phosphoglycerate
- GpmI, Phosphoglycerate mutase, BPG-independent (COG0696; EC 5.4.2.12): CELAL_RS11275 (WP_013551037.1, 505 aa)
  (2R)-2-phosphoglycerate = (2R)-3-phosphoglycerate
- Eno, Enolase (COG0148; EC 4.2.1.11): CELAL_RS02950 (WP_013549429.1, 431 aa), CELAL_RS14880 (WP_013551714.1, 423 aa)
  (2R)-2-phosphoglycerate = phosphoenolpyruvate + H2O
- PykF, Pyruvate kinase (COG0469; EC 2.7.1.40): CELAL_RS06325 (WP_013550075.1, 480 aa), CELAL_RS14690 (WP_013551676.1, 486 aa)
  pyruvate + ATP = phosphoenolpyruvate + ADP + H(+)
Not found in this genome: Hxk (COG5026), OxdD (COG2140), Pfk2 (COG4809), Fba1 (COG3588), ApgM (COG3635)
